# Cell division > DNA replication > telomere replication > telomeric dsDNA-binding protein

Organism: Oryza sativa Japonica Group
Source: MapMan bin assignment (MapMan store resource 541)

Genes assigned to this bin (9):
LOC9268141, LOC4349851, LOC4344404, LOC4340310, LOC4331151, LOC4348738, LOC9272616, LOC4330901, LOC4332403

Identifier: 13.1.5.3
Parent bin: Cell division > DNA replication > telomere replication
